Organism: Populus alba x Populus glandulosa

Receptors in cell-cell communication lists:
1. Pag.A01G000228.2.v3.1: listed by PlantPhoneDB; from orthologs
2. Pag.A01G000228.3.v3.1: listed by PlantPhoneDB; from orthologs
3. Pag.A01G000228.4.v3.1: listed by PlantPhoneDB; from orthologs
4. Pag.A01G000228.5.v3.1: listed by PlantPhoneDB; from orthologs
5. Pag.A01G000228.6.v3.1: listed by PlantPhoneDB; from orthologs
6. Pag.A06G002014.1.v3.1: listed by PlantPhoneDB; from orthologs
7. Pag.A09G000191.1.v3.1: listed by PlantPhoneDB; from orthologs
8. Pag.A09G000191.2.v3.1: listed by PlantPhoneDB; from orthologs
9. Pag.A14G000589.1.v3.1: listed by PlantPhoneDB; from orthologs
10. Pag.A15G000656.1.v3.1: listed by PlantPhoneDB; from orthologs
11. Pag.A17G000946.1.v3.1: listed by PlantPhoneDB; from orthologs
12. Pag.A17G000946.2.v3.1: listed by PlantPhoneDB; from orthologs
13. Pag.B01G001692.2.v3.1: listed by PlantPhoneDB; from orthologs
14. Pag.B01G001692.3.v3.1: listed by PlantPhoneDB; from orthologs
15. Pag.B08G001672.3.v3.1: listed by PlantPhoneDB; from orthologs
16. Pag.B09G000174.1.v3.1: listed by PlantPhoneDB; from orthologs
17. Pag.B09G000174.2.v3.1: listed by PlantPhoneDB; from orthologs
18. Pag.B12G001249.1.v3.1: listed by PlantPhoneDB; from orthologs
19. Pag.B14G000541.10.v3.1: listed by PlantPhoneDB; from orthologs
20. Pag.B14G000541.6.v3.1: listed by PlantPhoneDB; from orthologs
21. Pag.B14G000541.7.v3.1: listed by PlantPhoneDB; from orthologs
22. Pag.B14G000541.8.v3.1: listed by PlantPhoneDB; from orthologs
23. Pag.B14G000541.9.v3.1: listed by PlantPhoneDB; from orthologs
24. Pag.B15G000673.1.v3.1: listed by PlantPhoneDB; from orthologs

Ligand: Pag.B12G001031.1.v3.1